PlantSEED subsystem: Pentose phosphate pathway

Organism: Eucalyptus grandis. PlantSEED functional roles with their genes and reactions; genes were assigned by protein similarity to curated Arabidopsis enzymes.

Transketolase (EC 2.2.1.1)
  genes: Eucgr.D02466.1, Eucgr.D02467.1, Eucgr.J01078.1
  Glyceraldehyde3-phosphate + beta-D-Fructose 6-phosphate <=> D-Xylulose5-phosphate + D-Erythrose4-phosphate
  Glyceraldehyde3-phosphate + Sedoheptulose7-phosphate <=> ribose-5-phosphate + D-Xylulose5-phosphate
Ribose-phosphate pyrophosphokinase (EC 2.7.6.1)
  genes: Eucgr.H02515.1, Eucgr.A01976.1
  ATP + ribose-5-phosphate <=> AMP + H+ + PRPP
Gluconokinase (EC 2.7.1.12)
  genes: Eucgr.K03383.1
  ATP + GLCN <=> ADP + H+ + 6-Phospho-D-gluconate
6-phosphogluconate dehydrogenase, decarboxylating (EC 1.1.1.44)
  genes: Eucgr.I02092.1, Eucgr.D01779.1
  NADP + 6-Phospho-D-gluconate <=> NADPH + CO2 + D-Ribulose5-phosphate
  NAD + 6-Phospho-D-gluconate <=> NADH + CO2 + D-Ribulose5-phosphate
Ribulose-phosphate 3-epimerase (EC 5.1.3.1)
  genes: Eucgr.I01657.1, Eucgr.K02489.1, Eucgr.B00532.1
  D-Ribulose5-phosphate <=> D-Xylulose5-phosphate
Transaldolase (EC 2.2.1.2)
  genes: Eucgr.D02030.1, Eucgr.H00650.1, Eucgr.G01978.1
  Glyceraldehyde3-phosphate + Sedoheptulose7-phosphate <=> D-Erythrose4-phosphate + beta-D-Fructose 6-phosphate
Glucose-6-phosphate 1-dehydrogenase (EC 1.1.1.49)
  genes: Eucgr.B03528.1, Eucgr.H04609.1, Eucgr.K00618.1, Eucgr.H00874.1, Eucgr.I01691.1, Eucgr.H01306.1
  NADP + beta-D-Glucose 6-phosphate <=> NADPH + H+ + 6-phospho-D-glucono-1-5-lactone
6-phosphogluconolactonase (EC 3.1.1.31), eukaryotic type
  genes: Eucgr.K00013.1, Eucgr.K00011.1, Eucgr.A01425.1, Eucgr.K00414.1, Eucgr.G02431.1, Eucgr.B03143.1
  H2O + 6-phospho-D-glucono-1-5-lactone => H+ + 6-Phospho-D-gluconate
Ribose 5-phosphate isomerase A (EC 5.3.1.6)
  genes: Eucgr.G02204.1, Eucgr.H04380.1, Eucgr.L03383.1, Eucgr.B02112.1
  ribose-5-phosphate <=> D-Ribulose5-phosphate
Ribokinase (EC 2.7.1.12)
  genes: Eucgr.H00844.1, Eucgr.F03224.1
  ATP + beta-D-Ribofuranose <=> ADP + H+ + ribose-5-phosphate

Class: Central Carbon

MetaCyc pathways covered: pentose phosphate pathway (non-oxidative branch); pentose phosphate pathway (oxidative branch) I